Organism: Polyporus arcularius HHB13444. Proteins placed by automatic annotation (unreviewed entries).

Sub-pathway: D-glyceraldehyde 3-phosphate and glycerone phosphate from D-glucose
Step 1 of 4: hexokinase (EC 2.7.1.1). Genes: K466DRAFT_584625 (A0A5C3PJE1)
  a D-hexose + ATP = a D-hexose 6-phosphate + ADP + H(+) [RHEA:22740]
  D-fructose + ATP = D-fructose 6-phosphate + ADP + H(+) [RHEA:16125]
Step 2 of 4: glucose-6-phosphate isomerase (EC 5.3.1.9). Genes: pgi (K466DRAFT_591420, A0A5C3NUZ1)
  alpha-D-glucose 6-phosphate = beta-D-fructose 6-phosphate [RHEA:11816]
Step 3 of 4: 6-phosphofructokinase (EC 2.7.1.11). Genes: K466DRAFT_595028 (A0A5C3PVC5)
  beta-D-fructose 6-phosphate + ATP = beta-D-fructose 1,6-bisphosphate + ADP + H(+) [RHEA:16109]
Step 4 of 4: fructose-bisphosphate aldolase (EC 4.1.2.13). Genes: K466DRAFT_579294 (A0A5C3NPJ5), K466DRAFT_586639 (A0A5C3PMB6)
  beta-D-fructose 1,6-bisphosphate = D-glyceraldehyde 3-phosphate + dihydroxyacetone phosphate [RHEA:14729]

Sub-pathway: D-glyceraldehyde 3-phosphate from glycerone phosphate
Step 1 of 1: triose-phosphate isomerase (EC 5.3.1.1). Genes: K466DRAFT_582540 (A0A5C3PPR8)
  D-glyceraldehyde 3-phosphate = dihydroxyacetone phosphate [RHEA:18585]

Sub-pathway: pyruvate from D-glyceraldehyde 3-phosphate
Step 1 of 5: glyceraldehyde-3-phosphate dehydrogenase (phosphorylating) (EC 1.2.1.12); glyceraldehyde-3-phosphate dehydrogenase (NAD(P)(+)) (phosphorylating) (EC 1.2.1.59). Genes: K466DRAFT_585219 (A0A5C3PGC2)
  D-glyceraldehyde 3-phosphate + phosphate + NAD(+) = (2R)-3-phospho-glyceroyl phosphate + NADH + H(+) [RHEA:10300]
Step 3 of 5: phosphoglycerate mutase (2,3-diphosphoglycerate-dependent) (EC 5.4.2.11); phosphoglycerate mutase (2,3-diphosphoglycerate-independent) (EC 5.4.2.12). Genes: K466DRAFT_587164 (A0A5C3P9Y5)
  (2R)-2-phosphoglycerate = (2R)-3-phosphoglycerate [RHEA:15901]
Step 4 of 5: phosphopyruvate hydratase (EC 4.2.1.11). Genes: K466DRAFT_546306 (A0A5C3PL20)
  (2R)-2-phosphoglycerate = phosphoenolpyruvate + H2O [RHEA:10164]
Step 5 of 5: pyruvate kinase (EC 2.7.1.40). Genes: K466DRAFT_647519 (A0A5C3P5V6)
  pyruvate + ATP = phosphoenolpyruvate + ADP + H(+) [RHEA:18157]

Not placed at a step:
Other members. Genes: K466DRAFT_665894 (A0A5C3P113)

Pathway: glycolysis (carbohydrate degradation) in Polyporus arcularius HHB13444.
